EMBL GEMs Holophaga foetida DSM 6591: Transport, extracellular
Organism: Holophaga foetida DSM 6591
21 reactions and 9 genes.
The model file names no subsystems; reactions are grouped by the subsystem or pathway that their identifiers have in BiGG, VMH, KEGG or MetaCyc, so a group may be only a fragment of its pathway.

- Acetoacetate [extracellular space] + H+ [extracellular space] <-> Acetoacetate [cytosol] + H+ [cytosol]. Acetoacetate transport via proton symport, no gene assigned.
- Acetaldehyde [extracellular space] <-> Acetaldehyde [cytosol]. Acetaldehyde reversible transport, spontaneous (no gene).
- 2-Oxoglutarate [extracellular space] + H+ [extracellular space] <-> 2-Oxoglutarate [cytosol] + H+ [cytosol]. 2 oxoglutarate reversible transport via symport, encoded by WP_005037111.1.
- Benzoate [extracellular space] <-> Benzoate [cytosol]. Benzoate transport (diffusion), spontaneous (no gene).
- Choline [extracellular space] + H+ [extracellular space] <-> Choline [cytosol] + H+ [cytosol]. Choline transport via proton symport, no gene assigned.
- CO2 [extracellular space] <-> CO2 [cytosol]. CO2 transporter via diffusion, spontaneous (no gene).
- Deoxycytidine [extracellular space] + H+ [extracellular space] -> Deoxycytidine [cytosol] + H+ [cytosol]. Deoxycytidine transport in via proton symport, encoded by WP_005032658.1.
- H+ [extracellular space] + D-Lactate [extracellular space] <-> H+ [cytosol] + D-Lactate [cytosol]. D lactate transport via proton symport, encoded by WP_005037532.1.
- Ethanolamine [extracellular space] <-> Ethanolamine [cytosol]. Ethanolamine transport via diffusion  extracellular, no gene assigned.
- D-Glyceraldehyde [extracellular space] <-> D-Glyceraldehyde [cytosol]. Glyceraldehyde facilitated diffusion, no gene assigned.
- Glycolate [extracellular space] + H+ [extracellular space] <-> Glycolate [cytosol] + H+ [cytosol]. Glycolate transport via proton symport, reversible, encoded by WP_005037532.1.
- Reduced glutathione [extracellular space] -> Reduced glutathione [cytosol]. Glutathione transport, no gene assigned.
- H2O [extracellular space] <-> H2O [cytosol]. H2O transport via diffusion, encoded by WP_005032209.1 (can also be spontaneous).
- Hydrogen sulfide [extracellular space] <-> Hydrogen sulfide [cytosol]. H2St, spontaneous (no gene).
- H+ [extracellular space] + Potassium [extracellular space] -> H+ [cytosol] + Potassium [cytosol]. Potassium reversible transport  via proton symport, encoded by WP_005031424.1.
- H+ [extracellular space] + L-Lactate [extracellular space] <-> H+ [cytosol] + L-Lactate [cytosol]. L lactate reversible transport via proton symport, encoded by WP_005037532.1.
- Ammonium [extracellular space] <-> Ammonium [cytosol]. Ammonia reversible transport, encoded by WP_005035262.1 or WP_005037463.1 or WP_005037466.1 (can also be spontaneous).
- O2 [extracellular space] <-> O2 [cytosol]. O2 transport  diffusion, spontaneous (no gene).
- Spermidine [cytosol] + H+ [extracellular space] -> H+ [cytosol] + Spermidine [extracellular space]. Spermidine transport out via proton antiport, encoded by WP_005032015.1.
- Urea [extracellular space] <-> Urea [cytosol]. Urea transport via facilitate diffusion, no gene assigned.
- H+ [extracellular space] + Uridine [extracellular space] -> H+ [cytosol] + Uridine [cytosol]. Uridine transport in via proton symport, encoded by WP_005032658.1.